Organism: Isosphaera pallida ATCC 43644. Proteins placed by automatic annotation (unreviewed entries).

Sub-pathway: IMP from hypoxanthine
Step 1 of 1: hypoxanthine phosphoribosyltransferase (EC 2.4.2.8). Genes: Isop_1836 (E8R1Y6)
  GMP + diphosphate = guanine + 5-phospho-alpha-D-ribose 1-diphosphate [RHEA:25424]
  IMP + diphosphate = hypoxanthine + 5-phospho-alpha-D-ribose 1-diphosphate [RHEA:17973]

Pathway: IMP biosynthesis via salvage pathway (purine metabolism) in Isosphaera pallida ATCC 43644.
